Organism: Flavobacterium microcysteis. Proteins placed by automatic annotation (unreviewed entries).

Member: dTDP-4-dehydrorhamnose 3,5-epimerase (EC 5.1.3.13). Genes: rfbC (FJA49_07980, A0A501QBV8)
  dTDP-4-dehydro-6-deoxy-alpha-D-glucose = dTDP-4-dehydro-beta-L-rhamnose [RHEA:16969]
Member: dTDP-4-dehydrorhamnose reductase (EC 1.1.1.133). Genes: rfbD (FJA49_07975, A0A501QAV6)
  dTDP-beta-L-rhamnose + NADP(+) = dTDP-4-dehydro-beta-L-rhamnose + NADPH + H(+) [RHEA:21796]

Pathway: dTDP-L-rhamnose biosynthesis (carbohydrate biosynthesis) in Flavobacterium microcysteis.
